# DSG4
Organism: Equus caballus

Ligands in cell-cell communication lists:
- DSC1: listed by ConnectomeDB2025; inferred from the human pair; PMID 27298358
- DSC2: listed by ConnectomeDB2025; inferred from the human pair; PMID 27298358
- DSC3: listed by ConnectomeDB2025; inferred from the human pair; PMID 27298358